D-alanine biosynthesis in Rufibacter radiotolerans

Class: Amino-acid biosynthesis. Proteins placed by automatic annotation (unreviewed entries).

Sub-pathway: D-alanine from L-alanine
Step 1 of 1: alanine racemase (EC 5.1.1.1). Genes: TH63_16555 (A0A0H4VSW6)
  L-alanine = D-alanine [RHEA:20249]
